EMBL GEMs Bacillus vireti DSM 15602: Pyrimidine metabolism
Organism: Bacillus vireti DSM 15602
4 reactions and 3 genes.
The model file names no subsystems; reactions are grouped by the subsystem or pathway that their identifiers have in BiGG, VMH, KEGG or MetaCyc, so a group may be only a fragment of its pathway.

- DCMP + H+ + H2O <=> DUMP + Ammonium in the cytosol. DCMP deaminase (EC 3.5.4.12), encoded by WP_024029930.1.
- Cytosine + Alpha-D-Ribose 1-phosphate => Cytidine + Phosphate in the cytosol. Pyrimidine-nucleoside phosphorylase (cytosine) (EC 2.4.2.2), encoded by WP_024027306.1.
- Cytidine + ITP => CMP + H+ + IDP in the cytosol. ITP:cytidine 5'-phosphotransferase (EC 2.7.1.48), encoded by WP_034724708.1.
- ITP + Uridine => H+ + IDP + UMP in the cytosol. Uridine kinase (ITP:Uridine) (EC 2.7.1.48), encoded by WP_034724708.1.